Gut microbiome atlas model msp_0523: Ether lipid metabolism
Organism: unclassified Alistipes (metagenomic species pangenome msp_0523)
3 reactions.
The model file names no subsystems; reactions are grouped by the subsystem or pathway that their identifiers have in BiGG, VMH, KEGG or MetaCyc, so a group may be only a fragment of its pathway.

1. Acetyl-CoA:1-alkyl-sn-glycero-3-phosphate 2-O-acetyltransferase (rxn06664), EC 2.3.1.51
   Acyl-CoA + 1-Alkyl-sn-glycero-3-phosphate -> CoA + 2-Acyl-1-alkyl-sn-glycero-3-phosphate  (cytosol)

2. Plasmenylethanolamine 2-acylhydrolase (rxn07256), EC 3.1.1.4
   H2O + Plasmenylethanolamine -> Carboxylic acid + H+ + 1-Alkenylglycerophosphoethanolamine  (cytosol)

3. Plasmanylcholine 2-acylhydrolase (rxn07264), EC 3.1.1.4
   H2O + 1-Radyl-2-acyl-sn-glycero-3-phosphocholine -> Carboxylic acid + H+ + 1-Alkyl-sn-glycero-3-phosphocholine  (cytosol)